L-valine biosynthesis in Spirobacillus cienkowskii

Class: Amino-acid biosynthesis. Proteins placed by automatic annotation (unreviewed entries).

Sub-pathway: L-valine from pyruvate
Step 4 of 4: branched-chain-amino-acid transaminase (EC 2.6.1.42). Genes: DCC88_07455 (A0A369KW51)
  L-valine + 2-oxoglutarate = 3-methyl-2-oxobutanoate + L-glutamate [RHEA:24813]
  L-leucine + 2-oxoglutarate = 4-methyl-2-oxopentanoate + L-glutamate [RHEA:18321]
  L-isoleucine + 2-oxoglutarate = (S)-3-methyl-2-oxopentanoate + L-glutamate [RHEA:24801]
